# Folate biosynthesis - Podospora pseudopauciseta
KEGG pathway ppsp00790
Organism: Podospora pseudopauciseta (Eukaryotes > Fungi > Ascomycetes > Sordariomycetes)
Projected from a reference pathway through KEGG orthologs, so not all of it need apply to this organism.
Only part of this genome's gene assignments is listed here.
Class: Metabolism > Metabolism of cofactors and vitamins

[Tetrahydrofolate biosynthesis, GTP => THF (module M00126, partly present)]
Step 1: GTP => Formamidopyrimidine nucleoside triphosphate. GTP + H2O <=> Formamidopyrimidine nucleoside triphosphate (R00428, EC 3.5.4.16). Catalysed by GTP cyclohydrolase IA: QC763_001000.
Step 2: Formamidopyrimidine nucleoside triphosphate => 2,5-Diaminopyrimidine nucleoside triphosphate. Formamidopyrimidine nucleoside triphosphate + H2O <=> 2,5-Diaminopyrimidine nucleoside triphosphate + Formate (R05046, EC 3.5.4.16). Catalysed by GTP cyclohydrolase IA: QC763_001000.
Step 3: 2,5-Diaminopyrimidine nucleoside triphosphate <=> 2,5-Diamino-6-(5'-triphosphoryl-3',4'-trihydroxy-2'-oxopentyl)-amino-4-oxopyrimidine (R05048, EC 3.5.4.16). Catalysed by GTP cyclohydrolase IA: QC763_001000.
Step 4: 2,5-Diamino-6-(5'-triphosphoryl-3',4'-trihydroxy-2'-oxopentyl)-amino-4-oxopyrimidine => 7,8-Dihydroneopterin 3'-triphosphate. 7,8-Dihydroneopterin 3'-triphosphate + H2O <=> 2,5-Diamino-6-(5'-triphosphoryl-3',4'-trihydroxy-2'-oxopentyl)-amino-4-oxopyrimidine (R04639, EC 3.5.4.16). Catalysed by GTP cyclohydrolase IA: QC763_001000.
Step 5: 7,8-Dihydroneopterin 3'-triphosphate => Dihydroneopterin phosphate. Reaction R04638.
Step 6: Dihydroneopterin phosphate => 7,8-Dihydroneopterin. Reaction R04621.
  Alternative to steps 5-6: 7,8-Dihydroneopterin 3'-triphosphate => 7,8-Dihydroneopterin. 7,8-Dihydroneopterin 3'-triphosphate + 3 H2O <=> 7,8-Dihydroneopterin + 3 Orthophosphate (R04620, EC 3.1.3.1). Catalysed by alkaline phosphatase: PHO8 (QC763_707340); alkaline phosphatase D: QC763_0098040.
Step 7: 7,8-Dihydroneopterin => 6-(Hydroxymethyl)-7,8-dihydropterin. Reaction R03504.
Step 8: 6-(Hydroxymethyl)-7,8-dihydropterin => 6-Hydroxymethyl-7,8-dihydropterin diphosphate. ATP + 6-(Hydroxymethyl)-7,8-dihydropterin <=> AMP + 6-Hydroxymethyl-7,8-dihydropterin diphosphate (R03503, EC 2.7.6.3). Catalysed by 2-amino-4-hydroxy-6-hydroxymethyldihydropteridine diphosphokinase / dihydropteroate synthase: FOL1 (QC763_122520).
Step 9: From the product of step 7: 6-(Hydroxymethyl)-7,8-dihydropterin => Dihydropteroate. 6-(Hydroxymethyl)-7,8-dihydropterin + 4-Aminobenzoate <=> Dihydropteroate + H2O (R03066, EC 2.5.1.15). Catalysed by 2-amino-4-hydroxy-6-hydroxymethyldihydropteridine diphosphokinase / dihydropteroate synthase: FOL1.
Step 10: From the product of step 8: 6-Hydroxymethyl-7,8-dihydropterin diphosphate => Dihydropteroate. 6-Hydroxymethyl-7,8-dihydropterin diphosphate + 4-Aminobenzoate <=> Diphosphate + Dihydropteroate (R03067, EC 2.5.1.15). Catalysed by 2-amino-4-hydroxy-6-hydroxymethyldihydropteridine diphosphokinase / dihydropteroate synthase: FOL1.
Step 11: Dihydropteroate => Dihydrofolate. ATP + Dihydropteroate + L-Glutamate <=> ADP + Orthophosphate + Dihydrofolate (R02237, EC 6.3.2.12). Catalysed by dihydrofolate synthase: FOL3_1 (QC763_203045).
Step 12: Dihydrofolate <=> Tetrahydrofolate. Reaction R00936 or R00939.

[Molybdenum cofactor biosynthesis, GTP => molybdenum cofactor (module M00880, partly present)]
Step 1: GTP => (8S)-3',8-Cyclo-7,8-dihydroguanosine 5'-triphosphate. Reaction R09394.
Step 2: (8S)-3',8-Cyclo-7,8-dihydroguanosine 5'-triphosphate => Precursor Z. Reaction R11372.
Step 3: Precursor Z => Molybdopterin. Precursor Z + 2 Thiocarboxy-[sulfur-carrier protein] <=> Molybdopterin + 2 Sulfur-carrier protein (R09395, EC 2.8.1.12). Catalysed by molybdopterin synthase catalytic subunit: NIT8 (QC763_112840).
Step 4: Molybdopterin => Adenylated molybdopterin. ATP + Molybdopterin <=> Diphosphate + Adenylated molybdopterin (R09726, EC 2.7.7.75). Catalysed by gephyrin: QC763_601860.
Step 5: Adenylated molybdopterin => Molybdoenzyme molybdenum cofactor. Adenylated molybdopterin + Molybdate <=> Molybdoenzyme molybdenum cofactor + AMP + H2O (R09735, EC 2.10.1.1). Catalysed by gephyrin: QC763_601860.

[Further reactions]
  GTP => 2,5-Diamino-6-(5-phospho-D-ribosylamino)pyrimidin-4(3H)-one. GTP + 4 H2O <=> Formate + 2,5-Diamino-6-(5-phospho-D-ribosylamino)pyrimidin-4(3H)-one + 2 Orthophosphate (R00425, EC 3.5.4.25). Catalysed by GTP cyclohydrolase II: RIB1 (QC763_213810).
